Citrate cycle (TCA cycle) - Bordetella flabilis
KEGG pathway bfz00020
Organism: Bordetella flabilis (Prokaryotes > Bacteria > Betaproteobacteria > Bordetella)
Derived from the reference map by orthology, which does not show that the pathway is active here.
Class: Metabolism > Carbohydrate metabolism

## Citrate cycle (TCA cycle, Krebs cycle) (module M00009, complete in this genome)
1. Acetyl-CoA + Oxaloacetate <=> Citrate. Citrate + CoA <=> Acetyl-CoA + H2O + Oxaloacetate (R00351, EC 2.3.3.1, 2.3.3.5). Catalysed by citrate synthase: BAU07_01125, BAU07_06730, BAU07_07980; 2-methylcitrate synthase: BAU07_07935.
2. Citrate <=> Isocitrate. Citrate <=> cis-Aconitate + H2O (R01325, EC 4.2.1.3). Catalysed by aconitate hydratase 2 / 2-methylisocitrate dehydratase: BAU07_07825; aconitate hydratase A / 2-methylisocitrate dehydratase: BAU07_05505, BAU07_18420. Then: Isocitrate <=> cis-Aconitate + H2O (R01900, EC 4.2.1.3). Catalysed by aconitate hydratase 2 / 2-methylisocitrate dehydratase: BAU07_07825; aconitate hydratase A / 2-methylisocitrate dehydratase: BAU07_05505, BAU07_18420. Alternatively: Citrate <=> Isocitrate (R01324, EC 4.2.1.3). Catalysed by aconitate hydratase 2 / 2-methylisocitrate dehydratase: BAU07_07825; aconitate hydratase A / 2-methylisocitrate dehydratase: BAU07_05505, BAU07_18420.
3. Isocitrate => 2-Oxoglutarate. Isocitrate + NADP+ <=> Oxalosuccinate + NADPH + H+ (R01899, EC 1.1.1.42). Catalysed by isocitrate dehydrogenase: BAU07_01290, BAU07_06815. Then: Oxalosuccinate <=> 2-Oxoglutarate + CO2 (R00268, EC 1.1.1.42). Catalysed by isocitrate dehydrogenase: BAU07_01290, BAU07_06815. Alternatively: Isocitrate + NADP+ <=> 2-Oxoglutarate + CO2 + NADPH + H+ (R00267, EC 1.1.1.42). Catalysed by isocitrate dehydrogenase: BAU07_01290, BAU07_06815.
4. 2-Oxoglutarate + Enzyme N6-(lipoyl)lysine => [Dihydrolipoyllysine-residue succinyltransferase] S-succinyldihydrolipoyllysine. 2-Oxoglutarate + Thiamin diphosphate <=> 3-Carboxy-1-hydroxypropyl-ThPP + CO2 (R00621, EC 1.2.4.2). Catalysed by 2-oxoglutarate dehydrogenase E1 component: BAU07_07995. Then: 3-Carboxy-1-hydroxypropyl-ThPP + Enzyme N6-(lipoyl)lysine <=> [Dihydrolipoyllysine-residue succinyltransferase] S-succinyldihydrolipoyllysine + Thiamin diphosphate (R03316, EC 1.2.4.2). Catalysed by 2-oxoglutarate dehydrogenase E1 component: BAU07_07995. Alternatively: 2-Oxoglutarate + Enzyme N6-(lipoyl)lysine <=> [Dihydrolipoyllysine-residue succinyltransferase] S-succinyldihydrolipoyllysine + CO2 (R01700, EC 1.2.4.2). Catalysed by 2-oxoglutarate dehydrogenase E1 component: BAU07_07995.
5. [Dihydrolipoyllysine-residue succinyltransferase] S-succinyldihydrolipoyllysine <=> Succinyl-CoA + Enzyme N6-(dihydrolipoyl)lysine. Succinyl-CoA + Enzyme N6-(dihydrolipoyl)lysine <=> CoA + [Dihydrolipoyllysine-residue succinyltransferase] S-succinyldihydrolipoyllysine (R02570, EC 2.3.1.61). Catalysed by 2-oxoglutarate dehydrogenase E2 component (dihydrolipoamide succinyltransferase): BAU07_08000.
6. Enzyme N6-(dihydrolipoyl)lysine <=> Enzyme N6-(lipoyl)lysine. Enzyme N6-(dihydrolipoyl)lysine + NAD+ <=> Enzyme N6-(lipoyl)lysine + NADH + H+ (R07618, EC 1.8.1.4). Catalysed by dihydrolipoyl dehydrogenase: BAU07_08005, BAU07_15485, BAU07_15530.
7. Succinyl-CoA <=> Succinate. ATP + Succinate + CoA <=> ADP + Orthophosphate + Succinyl-CoA (R00405, EC 6.2.1.5). Catalysed by succinyl-CoA synthetase alpha subunit: BAU07_16995; succinyl-CoA synthetase beta subunit: BAU07_17000.
8. Succinate <=> Fumarate. Quinone + Succinate <=> Hydroquinone + Fumarate (R02164, EC 1.3.5.1). Catalysed by succinate dehydrogenase flavoprotein subunit: BAU07_07965; succinate dehydrogenase iron-sulfur subunit: BAU07_07970; succinate dehydrogenase cytochrome b subunit: BAU07_07955; succinate dehydrogenase membrane anchor subunit: BAU07_07960; succinate dehydrogenase flavoprotein subunit: BAU07_19090; succinate dehydrogenase iron-sulfur subunit: BAU07_19120; succinate dehydrogenase subunit C: BAU07_19115; succinate dehydrogenase subunit D: BAU07_19110.
9. Fumarate <=> (S)-Malate. (S)-Malate <=> Fumarate + H2O (R01082, EC 4.2.1.2). Catalysed by fumarate hydratase, class I: BAU07_18670, BAU07_20270; fumarate hydratase subunit alpha: BAU07_19100; fumarate hydratase, class II: BAU07_20215.
10. (S)-Malate <=> Oxaloacetate. (S)-Malate + NAD+ <=> Oxaloacetate + NADH + H+ (R00342, EC 1.1.1.37). Catalysed by malate dehydrogenase: BAU07_07945.

## Pyruvate oxidation, pyruvate => acetyl-CoA (module M00307, complete in this genome)
1. Pyruvate + Thiamin diphosphate => 2-(alpha-Hydroxyethyl)thiamine diphosphate. Pyruvate + Thiamin diphosphate <=> 2-(alpha-Hydroxyethyl)thiamine diphosphate + CO2 (R00014, EC 1.2.4.1). Catalysed by pyruvate dehydrogenase E1 component: BAU07_11455, BAU07_15495.
2. 2-(alpha-Hydroxyethyl)thiamine diphosphate + Enzyme N6-(lipoyl)lysine <=> [Dihydrolipoyllysine-residue acetyltransferase] S-acetyldihydrolipoyllysine + Thiamin diphosphate (R03270, EC 1.2.4.1). Catalysed by pyruvate dehydrogenase E1 component: BAU07_11455, BAU07_15495.
3. [Dihydrolipoyllysine-residue acetyltransferase] S-acetyldihydrolipoyllysine <=> Acetyl-CoA + Enzyme N6-(dihydrolipoyl)lysine. Acetyl-CoA + Enzyme N6-(dihydrolipoyl)lysine <=> CoA + [Dihydrolipoyllysine-residue acetyltransferase] S-acetyldihydrolipoyllysine (R02569, EC 2.3.1.12). Catalysed by pyruvate dehydrogenase E2 component (dihydrolipoyllysine-residue acetyltransferase): BAU07_10880, BAU07_15490.
* Alternative to steps 1-3: Pyruvate => Acetyl-CoA. Pyruvate + CoA + NAD+ <=> Acetyl-CoA + CO2 + NADH + H+ (R00209, EC 1.2.1.104). Catalysed by pyruvate dehydrogenase E1 component: BAU07_11455, BAU07_15495; dihydrolipoyl dehydrogenase: BAU07_08005, BAU07_15485, BAU07_15530; pyruvate dehydrogenase E2 component (dihydrolipoyllysine-residue acetyltransferase): BAU07_10880, BAU07_15490.
4. Enzyme N6-(dihydrolipoyl)lysine <=> Enzyme N6-(lipoyl)lysine. Reaction R07618 (BAU07_08005, BAU07_15485, BAU07_15530), as in step 6 of module M00009.

## Further reactions
* Oxaloacetate => Phosphoenolpyruvate. GTP + Oxaloacetate <=> GDP + Phosphoenolpyruvate + CO2 (R00431, EC 4.1.1.32). Catalysed by phosphoenolpyruvate carboxykinase (GTP): BAU07_15885.
* Oxaloacetate => Phosphoenolpyruvate. ITP + Oxaloacetate <=> IDP + Phosphoenolpyruvate + CO2 (R00726, EC 4.1.1.32). Catalysed by phosphoenolpyruvate carboxykinase (GTP): BAU07_15885.

## Modules complete in this genome
* Citrate cycle, first carbon oxidation, oxaloacetate => 2-oxoglutarate (M00010)
* Citrate cycle, second carbon oxidation, 2-oxoglutarate => oxaloacetate (M00011)
* Gluconeogenesis, oxaloacetate => fructose-6P (M00003)
* Citrate cycle (TCA cycle, Krebs cycle) (M00009)
* Pyruvate oxidation, pyruvate => acetyl-CoA (M00307)
* Methylcitrate cycle (M00982)
